# Nitrotoluene degradation - Thalassomonas haliotis
KEGG pathway that00633
Organism: Thalassomonas haliotis (Prokaryotes > Bacteria > other Gammaproteobacteria > Thalassomonas)
Projected from a reference pathway through KEGG orthologs, so not all of it need apply to this organism.
Class: Metabolism > Xenobiotics biodegradation and metabolism

[Reactions]
Trinitrotoluene => 4-Hydroxylamino-2,6-dinitrotoluene. Trinitrotoluene + 2 NADPH + 2 H+ <=> 4-Hydroxylamino-2,6-dinitrotoluene + 2 NADP+ + H2O (R08014, EC 1.-.-.-). Catalysed by N-ethylmaleimide reductase: H3N35_10100.
Trinitrotoluene => 4-Hydroxylamino-2,6-dinitrotoluene. Trinitrotoluene + 2 NADH + 2 H+ <=> 4-Hydroxylamino-2,6-dinitrotoluene + 2 NAD+ + H2O (R08017, EC 1.-.-.-). Catalysed by N-ethylmaleimide reductase: H3N35_10100.
Trinitrotoluene => 2-Hydroxylamino-4,6-dinitrotoluene. Trinitrotoluene + 2 NADH + 2 H+ <=> 2-Hydroxylamino-4,6-dinitrotoluene + 2 NAD+ + H2O (R08042, EC 1.-.-.-). Catalysed by N-ethylmaleimide reductase: H3N35_10100.

[Compounds on the reference map, across all species]
4-Cresol; (S)-Methylmalonate semialdehyde; 2,4-Dinitrotoluene; 2,4-Diaminotoluene; Trinitrotoluene; 4-Hydroxylamino-2,6-dinitrotoluene; 2-Hydroxylamino-4,6-dinitrotoluene; 4-Amino-2,6-dinitrotoluene; 2-Amino-4,6-dinitrotoluene; 2,4-Diamino-6-nitrotoluene; 2,6-Diamino-4-nitrotoluene; 2-Amino-4-nitrotoluene; 2,4-Diamino-6-hydroxylaminotoluene; 2,4,6-Triaminotoluene; 2,4,6-Trihydroxytoluene; 2,4-Dihydroxylamino-6-nitrotoluene; 4-Amino-2-hydroxylamino-6-nitrotoluene; 4,4',6,6'-Tetranitro-2,2'-azoxytoluene; 2,4',6,6'-Tetranitro-2',4-azoxytoluene; 2,2',6,6'-Tetranitro-4,4'-azoxytoluene; 2-Amino-5-hydroxyl-4-hydroxylamino-6-nitrotoluene; 4-Acetamido-2-amino-6-nitrotoluene; 4-Methyl-5-nitrocatechol; 2-Hydroxy-5-methylquinone; 2,4,5-Trihydroxytoluene; cis,cis-2,4-Dihydroxy-5-methyl-6-oxo-2,4-hexadienoate; 4-Amino-2-nitrotoluene

[Related pathways]
Valine, leucine and isoleucine degradation
